One subsystem of KBase model GCF_000018365.1, a genome-scale metabolic model of Thermococcus onnurineus NA1: 11 reactions and 6 genes.
The model file names no subsystems; reactions are grouped by the subsystem or pathway that their identifiers have in BiGG, VMH, KEGG or MetaCyc, so a group may be only a fragment of its pathway.

1. L-Tyrosine:2-oxoglutarate aminotransferase, EC 2.6.1.1, 2.6.1.5, 2.6.1.57
   2-Oxoglutarate + L-Tyrosine <-> L-Glutamate + p-hydroxyphenylpyruvate  (cytosol)
   Genes: (TON_RS08675 and TON_RS06370 and TON_RS05800 and TON_RS04830 and TON_RS02925) or TON_RS05800 or hisC [TON_RS04535]

2. rxn03397_c0, EC 2.1.1.201
   S-Adenosyl-L-methionine + 2-Octaprenyl-6-methoxy-1,4-benzoquinone -> S-Adenosyl-homocysteine + H+ + 2-Octaprenyl-3-methyl-6-methoxy-1,4-benzoquinone  (cytosol)

3. 2-Octaprenyl-3-methyl-6-methoxy-1,4-benzoquinone ,NADPH2:oxygen oxidoreductase, EC 1.14.13.-
   NADPH + O2 + H+ + 2-Octaprenyl-3-methyl-6-methoxy-1,4-benzoquinone -> H2O + NADP + 2-Octaprenyl-3-methyl-5-hydroxy-6-methoxy-1,4-benzoquinone  (cytosol)

4. 3-demethylubiquinone-9 3-o-methyltransferase, EC 2.1.1.64
   S-Adenosyl-L-methionine + 2-Octaprenyl-3-methyl-5-hydroxy-6-methoxy-1,4-benzoquinone -> S-Adenosyl-homocysteine + H+ + Ubiquinone-8  (cytosol)

5. (1R,6R)-6-hydroxy-2-succinylcyclohexa-2,4-diene-1-carboxylate hydrolyase (2-succinylbenzoate-forming), EC 4.2.1.113
   SHCHC -> H2O + Succinylbenzoate  (cytosol)

6. O-Succinylbenzoate:CoA ligase (AMP-forming), EC 6.2.1.26
   ATP + CoA + Succinylbenzoate -> PPi + AMP + H+ + Succinylbenzoyl-CoA  (cytosol)

7. O-Succinylbenzoyl-CoA 1,4-dihydroxy-2-naphthoate-lyase, EC 4.1.3.36
   Succinylbenzoyl-CoA -> CoA + 1-4-Dihydroxy-2-naphthoate  (cytosol)

8. all-trans-octaprenyl-diphosphate:4-hydroxybenzoate 3-octaprenyltransferase, EC 2.5.1.-, 2.5.1.39
   4-Hydroxybenzoate + Farnesylfarnesylgeraniol -> PPi + H+ + 3-Octaprenyl-4-hydroxybenzoate  (cytosol)

9. 3-octaprenyl-4-hydroxybenzoate carboxy-lyase, EC 4.1.1.-
   H+ + 3-Octaprenyl-4-hydroxybenzoate -> CO2 + 2-Octaprenylphenol  (cytosol)

10. Chorismate hydroxymutase, EC 5.4.4.2, 5.4.99.6
   Chorismate -> Isochorismate  (cytosol)

11. S-adenosyl-L-methionine:3-(all-trans-octaprenyl)benzene-1,2-diol 2-O-methyltransferase, EC 2.1.1.222
   S-Adenosyl-L-methionine + 2-Octaprenyl-6-hydroxyphenol -> S-Adenosyl-homocysteine + H+ + 2-Octaprenyl-6-methoxyphenol  (cytosol)

Genes: TON_RS08675, TON_RS06370, TON_RS05800, TON_RS04830, TON_RS02925, hisC

Subsystem: Ubiquinone and other terpenoid-quinone biosynthesis